Protoheme biosynthesis in Fulvimarina pelagi HTCC2506

Class: Porphyrin-containing compound metabolism. Proteins placed by automatic annotation (unreviewed entries).

Sub-pathway: protoheme from protoporphyrin-IX
Step 1 of 1: protoporphyrin ferrochelatase (EC 4.98.1.1); coproporphyrin ferrochelatase (EC 4.99.1.9). Genes: hemH (FP2506_18499, Q0G0T3)
  heme b + 2 H(+) = protoporphyrin IX + Fe(2+) [RHEA:22584]
  Fe-coproporphyrin III + 2 H(+) = coproporphyrin III + Fe(2+) [RHEA:49572]
